A KEGG organism pathway
Organism: Halarcobacter anaerophilus (Prokaryotes > Bacteria > Campylobacterota > Halarcobacter)
The steps and any description are KEGG's general ones. This genome's genes are matched to them by orthology.

Reaction sequence 1:
(1) Chorismate => 3-[(1-Carboxyvinyl)oxy]benzoate. Chorismate <=> 3-[(1-Carboxyvinyl)oxy]benzoate + H2O (R10666, EC 4.2.1.151). Catalysed by chorismate dehydratase: mqnA2 (AANAER_2510).
(2) 3-[(1-Carboxyvinyl)oxy]benzoate => 6-Amino-6-deoxyfutalosine. S-Adenosyl-L-methionine + 3-[(1-Carboxyvinyl)oxy]benzoate + H2O <=> 6-Amino-6-deoxyfutalosine + L-Methionine + HCO3- (R10667, EC 2.5.1.120). Catalysed by aminodeoxyfutalosine synthase: AANAER_2627.
(3) 6-Amino-6-deoxyfutalosine => Dehypoxanthine futalosine. 6-Amino-6-deoxyfutalosine + H2O <=> Dehypoxanthine futalosine + Adenine (R10668, EC 3.2.2.30). Catalysed by adenosylhomocysteine/aminodeoxyfutalosine nucleosidase: pfs (AANAER_2199).
(4) Dehypoxanthine futalosine => Cyclic dehypoxanthine futalosine. Dehypoxanthine futalosine + S-Adenosyl-L-methionine <=> Cyclic dehypoxanthine futalosine + 5'-Deoxyadenosine + L-Methionine (R08588, EC 1.21.98.1). Catalysed by cyclic dehypoxanthinyl futalosine synthase: mqnC (AANAER_1554).
(5) Cyclic dehypoxanthine futalosine => 1,4-Dihydroxy-6-naphthoate. Cyclic dehypoxanthine futalosine <=> 1,4-Dihydroxy-6-naphthoate + Glycerone (R08589, EC 4.1.99.29). Catalysed by 5,8-dihydroxy-2-naphthoate synthase: mqnD (AANAER_2809).

Further reactions:
4-Hydroxybenzoate + all-trans-Polyprenyl diphosphate => 4-Hydroxy-3-polyprenylbenzoate. all-trans-Polyprenyl diphosphate + 4-Hydroxybenzoate <=> 4-Hydroxy-3-polyprenylbenzoate + Diphosphate (R05000, EC 2.5.1.39). Catalysed by 4-hydroxybenzoate polyprenyltransferase: ubiA (AANAER_0200).
2-Methoxy-6-all-trans-polyprenyl-1,4-benzoquinol => 5-Methoxy-2-methyl-3-(all-trans-polyprenyl)benzene-1,4-diol. S-Adenosyl-L-methionine + 2-Methoxy-6-all-trans-polyprenyl-1,4-benzoquinol <=> S-Adenosyl-L-homocysteine + 5-Methoxy-2-methyl-3-(all-trans-polyprenyl)benzene-1,4-diol (R09737, EC 2.1.1.201). Catalysed by demethylmenaquinone methyltransferase / 2-methoxy-6-polyprenyl-1,4-benzoquinol methylase: ubiE (AANAER_0606).
Demethylmenaquinol => Menaquinol. Demethylmenaquinol + S-Adenosyl-L-methionine <=> Menaquinol + S-Adenosyl-L-homocysteine (R09736, EC 2.1.1.163). Catalysed by demethylmenaquinone methyltransferase / 2-methoxy-6-polyprenyl-1,4-benzoquinol methylase: ubiE.
4-Hydroxy-3-polyprenylbenzoate => 2-Polyprenylphenol. 2-Polyprenylphenol + CO2 <=> 4-Hydroxy-3-polyprenylbenzoate (R04985, EC 4.1.1.98). Catalysed by 4-hydroxy-3-polyprenylbenzoate decarboxylase: menA (AANAER_2527); flavin prenyltransferase: ubiX (AANAER_1780).
2-Polyprenyl-6-methoxy-1,4-benzoquinone + S-Adenosyl-L-methionine <=> 2-Polyprenyl-3-methyl-6-methoxy-1,4-benzoquinone + S-Adenosyl-L-homocysteine (R08774). Catalysed by demethylmenaquinone methyltransferase / 2-methoxy-6-polyprenyl-1,4-benzoquinol methylase: ubiE.

Other genes on the map:
AANAER_0666: metallo-dependent hydrolase, subgroup

The pathway described above: Ubiquinone and other terpenoid-quinone biosynthesis - Halarcobacter anaerophilus
KEGG pathway aana00130
Class: Metabolism > Metabolism of cofactors and vitamins

Ubiquinone (UQ), also called coenzyme Q, and plastoquinone (PQ) are electron carriers in oxidative phosphorylation and photosynthesis, respectively. The quinoid nucleus of ubiquinone is derived from the shikimate pathway; 4-hydroxybenzoate is directly formed from chorismate in bacteria, while it can be formed from either chorismate or tyrosine in yeast. The following biosynthesis of terpenoid moiety involves reactions of prenylation, decarboxylation, and three hydroxylations alternating with three methylations. The order of these reactions are somewhat different between bacteria and yeast. Phylloquinone (vitamin K1), menaquinone (vitamin K2), and tocopherol (vitamin E) are fat-soluble vitamins. Phylloquinone is a compound present in all photosynthetic plants serving as a cofactor for photosystem I-mediated electron transport. Menaquinone is an obligatory component of the electron-transfer pathway in bacteria.

Modules complete in this genome:
Menaquinone biosynthesis, modified futalosine pathway (M00931)
